Prolactin signaling pathway - Mustela lutreola (European mink)
KEGG pathway mlk04917
Organism: Mustela lutreola (European mink) (Eukaryotes > Animals > Mammals > Carnivora)
Derived from the reference map by orthology, which does not show that the pathway is active here.
Class: Organismal Systems > Endocrine system

Prolactin (PRL) is a polypeptide hormone known to be involved in a wide range of biological functions including osmoregulation, lactation, reproduction, growth and development, endocrinology and metabolism, brain and behavior, and immunomodulation. PRL mediates its action through PRLR, a transmembrane protein of the hematopoietin cytokine receptor superfamily. At the protein level, the long PRLR isoform (long-R) and several short PRLR isoforms (short-R) have been detected. Acting through the long-R, PRL activates many signaling cascades including Jak2/Stat, the major cascade, Src kinase, phosphatidylinositol-3-kinase (PI3K)/AKT, and mitogen-activated protein kinase (MAPK) pathways. PRL cannot activate Jak2/Stat5 through the short-R, but can activate pathways including MAPK and PI3K pathways.

## Interactions and regulation (reference wiring, genes placed by orthology)
- PRL activates PRLR.
- PRLR activates JAK2.
- JAK2 activates SHC1 group (SHC1, SHC2, SHC3, SHC4).
- SHC1 group activates SRC and GRB2.
- SRC activates PIK3CD group (PIK3CD, PIK3CB, PIK3CA, PIK3R3, PIK3R2, PIK3R1).
- PIK3CD group activates Phosphatidylinositol-3,4,5-trisphosphate.
- Phosphatidylinositol-3,4,5-trisphosphate activates AKT3/AKT2/AKT1.
- AKT3/AKT2/AKT1 inhibits FOXO3 by phosphorylation.
- FOXO3 induces expression of GALT.
- GRB2 activates SOS2/SOS1.
- SOS2/SOS1 activates HRAS group (HRAS, KRAS, NRAS, 131810524 [NRAS]).
- HRAS group activates RAF1 and MAPK8/MAPK10/MAPK9.
- MAPK8/MAPK10/MAPK9 activates MAPK13 group (MAPK13, MAPK14, MAPK12, MAPK11).
- MAPK13 group activates MAPK1/MAPK3.
- MAPK1/MAPK3 indirectly activates FOS.
- FOS induces expression of CCND1.
- RAF1 activates MAP2K1/MAP2K2 by phosphorylation.
- RAF1 activates PIK3CD group.
- RAF1 activates Phosphatidylinositol-3,4,5-trisphosphate.
- AKT3/AKT2/AKT1 inhibits GSK3B by phosphorylation.
- GSK3B inhibits CCND1 by phosphorylation.
- MAP2K1/MAP2K2 activates MAPK1/MAPK3 by phosphorylation.
- JAK2 activates STAT1 group (STAT1, STAT3, STAT5A, 131815766 [STAT5B]).
- STAT1 group induces expression of CCND1, CISH, TNFSF11, ELF5, CSN2, LHCGR, ESR1/ESR2, IRF1, TH, PRLR, SLC2A2, CCND2 and INS.
- CISH inhibits PRLR.
- SOCS1 group (SOCS1, SOCS2, SOCS3, SOCS4, SOCS5, SOCS6, SOCS7) inhibits JAK2 and STAT1 group.
- TNFSF11 activates TNFRSF11A.
- TNFRSF11A indirectly activates NFKB1/RELA.
- NFKB1/RELA induces expression of CCND1.
- CGA/LHB activates LHCGR.
- LHCGR indirectly activates 131828491 [CYP17A].

## Genes
- TH (131817620): tyrosine 3-monooxygenase [K00501; EC 1.14.16.2]
- 131828491: steroid 17-alpha-hydroxylase/17,20 lyase isoform X1 [K00512; EC 1.14.14.19, 1.14.14.32]
- PIK3CD (131809015): phosphatidylinositol 4,5-bisphosphate 3-kinase catalytic subunit delta isoform isoform X1 [K00922; EC 2.7.1.153]
- PIK3CB (131824589): phosphatidylinositol 4,5-bisphosphate 3-kinase catalytic subunit beta isoform isoform X1 [K00922; EC 2.7.1.153]
- PIK3CA (131824847): phosphatidylinositol 4,5-bisphosphate 3-kinase catalytic subunit alpha isoform [K00922; EC 2.7.1.153]
- GALT (131812876): galactose-1-phosphate uridylyltransferase isoform X1 [K00965; EC 2.7.7.12]
- NFKB1 (131829855): nuclear factor NF-kappa-B p105 subunit isoform X1 [K02580]
- PIK3R3 (131810162): phosphatidylinositol 3-kinase regulatory subunit gamma isoform X1 [K02649]
- PIK3R2 (131823754): phosphatidylinositol 3-kinase regulatory subunit beta [K02649]
- PIK3R1 (131832309): phosphatidylinositol 3-kinase regulatory subunit alpha isoform X1 [K02649]
- HRAS (131818337): GTPase HRas isoform X1 [K02833]
- GSK3B (131825080): glycogen synthase kinase-3 beta isoform X1 [K03083; EC 2.7.11.26]
- SOS2 (131836536): son of sevenless homolog 2 isoform X1 [K03099]
- SOS1 (131840500): son of sevenless homolog 1 isoform X1 [K03099]
- LHCGR (131808606): lutropin-choriogonadotropic hormone receptor [K04248]
- GRB2 (131816784): growth factor receptor-bound protein 2 [K04364]
- RAF1 (131824239): RAF proto-oncogene serine/threonine-protein kinase isoform X1 [K04366; EC 2.7.11.1]
- MAP2K1 (131835957): dual specificity mitogen-activated protein kinase kinase 1 isoform X1 [K04368; EC 2.7.12.2]
- MAP2K2 (131823312): dual specificity mitogen-activated protein kinase kinase 2 [K04369; EC 2.7.12.2]
- MAPK1 (131811758): mitogen-activated protein kinase 1 [K04371; EC 2.7.11.24]
- MAPK3 (131820131): mitogen-activated protein kinase 3 [K04371; EC 2.7.11.24]
- FOS (131836857): protein c-Fos [K04379]
- MAPK8 (131828723): mitogen-activated protein kinase 8 isoform X1 [K04440; EC 2.7.11.24]
- MAPK10 (131831160): mitogen-activated protein kinase 10 isoform X1 [K04440; EC 2.7.11.24]
- MAPK9 (131832665): mitogen-activated protein kinase 9 isoform X1 [K04440; EC 2.7.11.24]
- MAPK13 (131834189): mitogen-activated protein kinase 13 isoform X1 [K04441; EC 2.7.11.24]
- MAPK14 (131834191): mitogen-activated protein kinase 14 isoform X1 [K04441; EC 2.7.11.24]
- MAPK12 (131839655): mitogen-activated protein kinase 12 isoform X1 [K04441; EC 2.7.11.24]
- MAPK11 (131839656): mitogen-activated protein kinase 11 [K04441; EC 2.7.11.24]
- JAK2 (131813137): tyrosine-protein kinase JAK2 [K04447; EC 2.7.10.2]
- AKT3 (131815063): RAC-gamma serine/threonine-protein kinase isoform X1 [K04456; EC 2.7.11.1]
- AKT2 (131817507): RAC-beta serine/threonine-protein kinase isoform X1 [K04456; EC 2.7.11.1]
- AKT1 (131837056): RAC-alpha serine/threonine-protein kinase [K04456; EC 2.7.11.1]
- CCND1 (131817001): G1/S-specific cyclin-D1 [K04503]
- INS (131817733): insulin isoform X1 [K04526]
- STAT3 (131816590): signal transducer and activator of transcription 3 isoform X1 [K04692]
- SOCS1 (131819736): suppressor of cytokine signaling 1 [K04694]
- SOCS2 (131839266): suppressor of cytokine signaling 2 isoform X1 [K04695]
- SOCS3 (131816441): suppressor of cytokine signaling 3 [K04696]
- SOCS4 (131836594): suppressor of cytokine signaling 4 [K04697]
- SOCS5 (131808509): suppressor of cytokine signaling 5 [K04698]
- SOCS6 (131810930): suppressor of cytokine signaling 6/7 [K04699]
- SOCS7 (131815898): suppressor of cytokine signaling 6/7 [K04699]
- CISH (131823978): cytokine inducible SH2-containing protein [K04701]
- RELA (131815578): transcription factor p65 [K04735]
- PRLR (131831649): prolactin receptor isoform X1 [K05081]
- TNFRSF11A (131811059): tumor necrosis factor receptor superfamily member 11A [K05147]
- PRL (131834809): prolactin isoform X1 [K05439]
- TNFSF11 (131813956): tumor necrosis factor ligand superfamily member 11 isoform X1 [K05473]
- SRC (131807708): proto-oncogene tyrosine-protein kinase Src isoform X1 [K05704; EC 2.7.10.2]
- SHC1 (131814353): SHC-transforming protein 1 isoform X1 [K06279]
- SLC2A2 (131824869): solute carrier family 2, facilitated glucose transporter member 2 [K07593]
- KRAS (131838926): GTPase KRas isoform X1 [K07827]
- NRAS (131810307): GTPase NRas isoform X1 [K07828]
- 131810524: LOW QUALITY PROTEIN: GTPase NRas-like [K07828]
- LHB (131818356): lutropin subunit beta [K08521]
- CGA (131833124): glycoprotein hormones alpha chain [K08522]
- ESR1 (131833450): estrogen receptor [K08550]
- ESR2 (131836671): estrogen receptor beta [K08551]
- FOXO3 (131833536): forkhead box protein O3 isoform X1 [K09408]
- IRF1 (131832020): interferon regulatory factor 1 [K09444]
- CCND2 (131838412): G1/S-specific cyclin-D2 [K10151]
- STAT1 (131827656): signal transducer and activator of transcription 1-alpha/beta isoform X1 [K11220]
- STAT5A (131816588): signal transducer and activator of transcription 5A [K11223]
- 131815766: signal transducer and activator of transcription 5B isoform X1 [K11224]
- ELF5 (131811229): ETS-related transcription factor Elf-5 [K17101]
- CSN2 (131813349): beta-casein [K17107]
- SHC2 (131823143): SHC-transforming protein 2 [K17447]
- SHC3 (131812476): SHC-transforming protein 3 [K17448]
- SHC4 (131836254): SHC-transforming protein 4 [K17449]
